AGORA2 Bifidobacterium boum DSM 20432: Nucleotide salvage pathway
Organism: Bifidobacterium boum DSM 20432
4 reactions and 3 genes.

reaction | equation | compartment | EC | gene rule | PMID
ADPT: Adenine Phosphoribosyltransferase | Adenine + 5-Phospho-alpha-D-ribose 1-diphosphate => AMP + Diphosphate | cytosol | 2.4.2.7, 2.4.2.8 | g.239935.CDS.778 | -
GUAPRT: Guanine Phosphoribosyltransferase | Guanine + 5-Phospho-alpha-D-ribose 1-diphosphate => GMP + Diphosphate | cytosol | 2.4.2.22, 2.4.2.7, 2.4.2.8 | g.239935.CDS.1330 | -
HXPRT: Hypoxanthine Phosphoribosyltransferase (Hypoxanthine) | Hypoxanthine + 5-Phospho-alpha-D-ribose 1-diphosphate => IMP + Diphosphate | cytosol | 2.4.2.8 | g.239935.CDS.1330 | -
UPPRT: uracil phosphoribosyltransferase | 5-Phospho-alpha-D-ribose 1-diphosphate + uracil => Diphosphate + UMP | cytosol | 2.4.2.9 | g.239935.CDS.587 and unknown gene | -